UFD1: predicted functional interactions
Reactome functional interaction network. Organism: Homo sapiens.

- UFD1 has a predicted functional interaction (classifier score) with FAF1 (0.94), FAF2 (0.94), NSFL1C (0.91), PSMD2 (0.89), UBE3A (0.91), UBQLN2 (0.91), UBXN1 (0.91), UBXN10 (0.89), UBXN8 (0.89), YOD1 (0.94).